# Protein processing in endoplasmic reticulum - Ischnura elegans (blue-tailed damselfly)
KEGG pathway iel04141
Organism: Ischnura elegans (blue-tailed damselfly) (Eukaryotes > Animals > Insects > other Insecta)
The steps and any description are KEGG's general ones. This genome's genes are matched to them by orthology.
Class: Genetic Information Processing > Folding, sorting and degradation

Interactions and regulation (reference wiring, genes placed by orthology):
  Sec13/LOC124160510 binds Sec23/Sec24CD/Sec24AB and Sar1.
  124165243 [PREB] activates Sar1.
  Ero1L activates Pdi group (Pdi, CaBP1, wbl, prtp).
  LOC124171900 binds the complex of l(1)G0320 group (l(1)G0320, SsRbeta, Tapdelta, 124159227 [SSR3]) + Sec61alpha/Sec61beta/124169358 [SEC61G].
  Svip inhibits Gint3 group (Gint3, p47, LOC124157806, LOC124164905) and Npl4.
  Svip binds TER94.
  Gint3 group binds TER94.
  Npl4 binds TER94 and LOC124155442/LOC124155983.
  LOC124155567 activates eIF2alpha by phosphorylation.
  wfs1 inhibits Atf6.
  Ire1 activates Xbp1.

Genes:
  Sec61alpha (124172876): protein transport protein Sec61 subunit alpha [K10956]
  Sec61beta (124156102): protein transport protein Sec61 subunit beta [K09481]
  124169358: protein transport protein Sec61 subunit gamma [K07342]
  Trp1 (124158889): translocation protein SEC62 [K12275]
  Sec63 (124160556): translocation protein SEC63 homolog [K09540]
  LOC124154027 (124154027): dolichyl-diphosphooligosaccharide--protein glycosyltransferase subunit 1 [K12666]
  OstDelta (124154673): dolichyl-diphosphooligosaccharide--protein glycosyltransferase subunit 2 isoform X1 [K12667]
  Dad1 (124164321): dolichyl-diphosphooligosaccharide--protein glycosyltransferase subunit DAD1 [K12668]
  Ost48 (124159442): dolichyl-diphosphooligosaccharide--protein glycosyltransferase 48 kDa subunit [K12670]
  Stt3A (124160868): dolichyl-diphosphooligosaccharide--protein glycosyltransferase subunit STT3A [K07151; EC 2.4.99.18]
  Stt3B (124163809): dolichyl-diphosphooligosaccharide--protein glycosyltransferase subunit STT3B [K07151; EC 2.4.99.18]
  Ostgamma (124162276): tumor suppressor candidate 3 [K19478]
  124169636: oligosaccharyltransferase complex subunit ostc-B [K26501]
  124158704: transmembrane protein 258 [K26502]
  GCS1 (124156051): mannosyl-oligosaccharide glucosidase [K01228; EC 3.2.1.106]
  Sil1 (124153587): nucleotide exchange factor SIL1 [K14001]
  Grp170 (124154436): hypoxia up-regulated protein 1 [K09486]
  Hsc70-3 (124169777): endoplasmic reticulum chaperone BiP [K09490; EC 5.6.1.10]
  shv (124156457): dnaJ homolog shv [K09517]
  124159254: dnaJ homolog subfamily C member 1-like [K09521]
  P58IPK (124161249): dnaJ homolog subfamily C member 3 [K09523]
  LOC124154022 (124154022): dnaJ homolog subfamily C member 10-like [K09530; EC 1.8.4.-]
  Gp93 (124163593): endoplasmin isoform X1 [K09487]
  GCS2alpha (124166594): neutral alpha-glucosidase AB [K05546; EC 3.2.1.207]
  GCS2beta (124157981): glucosidase 2 subunit beta isoform X1 [K08288]
  124162798: calnexin-like isoform X1 [K08054]
  ERp60 (124168938): protein disulfide-isomerase A3 [K08056; EC 5.3.4.1]
  Calr (124166950): calreticulin [K08057]
  124160464: mannosyl-oligosaccharide alpha-1,2-mannosidase IA-like isoform X1 [K01230; EC 3.2.1.113]
  alpha-Man-Ib (124167214): endoplasmic reticulum mannosyl-oligosaccharide 1,2-alpha-mannosidase isoform X1 [K23741; EC 3.2.1.209]
  124153433: vesicular integral-membrane protein VIP36 isoform X1 [K10082]
  ergic53 (124169025): protein ERGIC-53 [K10080]
  124165243: prolactin regulatory element-binding protein [K14003]
  Sar1 (124160664): GTP-binding protein SAR1b [K07953; EC 3.6.5.-]
  LOC124160510 (124160510): protein SEC13 homolog [K14004]
  Sec13 (124161011): protein SEC13 homolog [K14004]
  Sec23 (124167697): protein transport protein Sec23A isoform X1 [K14006]
  Sec24CD (124160572): protein transport protein Sec24C isoform X1 [K14007]
  Sec24AB (124160820): protein transport protein Sec24A [K14007]
  Uggt (124160157): UDP-glucose:glycoprotein glucosyltransferase 1 isoform X1 [K11718; EC 2.4.1.-]
  LOC124171872 (124171872): ER degradation-enhancing alpha-mannosidase-like protein 1 isoform X1 [K10084]
  LOC124162212 (124162212): ER degradation-enhancing alpha-mannosidase-like protein 2 [K10085]
  LOC124163102 (124163102): ER degradation-enhancing alpha-mannosidase-like protein 2 [K10085]
  LOC124158536 (124158536): ER degradation-enhancing alpha-mannosidase-like protein 3 [K10086]
  Pdi (124169796): protein disulfide-isomerase isoform X1 [K09580; EC 5.3.4.1]
  CaBP1 (124153720): protein disulfide-isomerase A6 homolog [K09584; EC 5.3.4.1]
  wbl (124156244): endoplasmic reticulum resident protein 29 [K09586]
  prtp (124164175): thioredoxin domain-containing protein 5 homolog [K13984; EC 5.3.4.1]
  Ero1L (124157642): ero1-like protein [K10950; EC 1.8.4.-]
  LOC124158057 (124158057): endoplasmic reticulum lectin 1 isoform X1 [K14008]
  l(1)G0320 (124163303): translocon-associated protein subunit alpha [K13249]
  SsRbeta (124169680): translocon-associated protein subunit beta [K13250]
  124159227: translocon-associated protein subunit gamma [K13251]
  Tapdelta (124170747): translocon-associated protein subunit delta [K04571]
  LOC124171900 (124171900): B-cell receptor-associated protein 31 [K14009]
  TRAM (124153421): translocating chain-associated membrane protein 1-like 1 [K14010]
  Der-1 (124156265): derlin-1 [K11519]
  Der-2 (124158682): derlin-2 [K13989]
  LOC124157806 (124157806): UBX domain-containing protein 1-B [K24348]
  LOC124164905 (124164905): UBX domain-containing protein 4 [K24348]
  Gint3 (124157880): UBX domain-containing protein 6 [K14011]
  p47 (124157612): NSFL1 cofactor p47 [K14012]
  Svip (124170235): small VCP/p97-interacting protein [K14014]
  TER94 (124157767): transitional endoplasmic reticulum ATPase TER94 isoform X1 [K13525]
  Npl4 (124159683): nuclear protein localization protein 4 homolog [K14015]
  LOC124155442 (124155442): ubiquitin recognition factor in ER-associated degradation protein 1-like [K14016]
  LOC124155983 (124155983): ubiquitin recognition factor in ER-associated degradation protein 1-like [K14016]
  LOC124159201 (124159201): heat shock 70 kDa protein cognate 4 [K03283]
  Droj2 (124172809): dnaJ homolog subfamily A member 1 [K09502]
  LOC124155493 (124155493): dnaJ homolog subfamily A member 2-like [K09503]
  LOC124157786 (124157786): dnaJ protein homolog 1 [K09507]
  124161048: dnaJ homolog subfamily B member 12 [K09518]
  Csp (124167000): dnaJ homolog subfamily C member 5 isoform X1 [K09525]
  Hsp83 (124158499): heat shock protein 83 [K04079]
  Hsp110 (124162835): heat shock 70 kDa protein 4 isoform X1 [K09485]
  LOC124155609 (124155609): uncharacterized protein LOC124155609 [K09556]
  LOC124153747 (124153747): hsp70-binding protein 1-like [K09562]
  124165032: alpha-crystallin A chain-like [K09541]
  LOC124165069 (124165069): alpha-crystallin A chain-like [K09542]
  LOC124165070 (124165070): alpha-crystallin A chain-like [K09542]
  LOC124165071 (124165071): alpha-crystallin A chain-like isoform X1 [K09542]
  124165072: alpha-crystallin A chain-like [K09542]
  LOC124165073 (124165073): protein lethal(2)essential for life-like isoform X1 [K09542]
  LOC124165505 (124165505): alpha-crystallin A chain-like [K09542]
  LOC124165793 (124165793): protein lethal(2)essential for life-like [K09542]
  LOC124165807 (124165807): heat shock protein 23-like [K09542]
  LOC124165830 (124165830): protein lethal(2)essential for life-like [K09542]
  LOC124165831 (124165831): protein lethal(2)essential for life-like [K09542]
  LOC124169290 (124169290): protein lethal(2)essential for life-like [K09542]
  LOC124169373 (124169373): protein lethal(2)essential for life-like [K09542]
  Yod1 (124160330): ubiquitin thioesterase OTU1 [K13719; EC 3.1.2.-]
  Plap (124157095): phospholipase A-2-activating protein [K14018]
  Rad23 (124167064): UV excision repair protein RAD23 homolog A-like isoform X1 [K10839]
  Ubqn (124167038): ubiquilin-1 [K04523]
  Pngl (124169004): peptide-N(4)-(N-acetyl-beta- glucosaminyl)asparagine amidase [K01456; EC 3.5.1.52]
  LOC124158908 (124158908): ataxin-3-like isoform X1 [K11863; EC 3.4.22.-]
  Ube4B (124170624): ubiquitin conjugation factor E4 B isoform X1 [K10597; EC 2.3.2.27]
  LOC124155567 (124155567): eukaryotic translation initiation factor 2-alpha kinase-like [K08860; EC 2.7.11.1]
  eIF2alpha (124155374): eukaryotic translation initiation factor 2 subunit 1 [K03237]
  Atf6 (124165770): cyclic AMP-dependent transcription factor ATF-6 alpha [K09054]
  wfs1 (124153434): wolframin [K14020]
  S1P (124165217): membrane-bound transcription factor site-1 protease [K08653; EC 3.4.21.112]
  S2P (124165651): membrane-bound transcription factor site-2 protease isoform X1 [K07765; EC 3.4.24.85]
  Xbp1 (124159092): X-box-binding protein 1 [K09027]
  Ire1 (124173484): serine/threonine-protein kinase/endoribonuclease IRE1 [K08852; EC 2.7.11.1, 3.1.26.-]
  Ask1 (124161210): mitogen-activated protein kinase kinase kinase 15 isoform X1 [K04426; EC 2.7.11.25]
  bsk (124171808): stress-activated protein kinase JNK isoform X1 [K04440; EC 2.7.11.24]
  124170937: calpain-1 catalytic subunit-like isoform X1 [K01367; EC 3.4.22.52]
  124168759: E3 ubiquitin-protein ligase MARCHF6 isoform X1 [K10661; EC 2.3.2.27]
  124170733: ubiquitin-conjugating enzyme E2 J1-like [K10578; EC 2.3.2.23]
  LOC124163986 (124163986): ubiquitin-conjugating enzyme E2 J2 [K04554; EC 2.3.2.23]
  Ube2g1 (124156190): ubiquitin-conjugating enzyme E2 G1 [K10575; EC 2.3.2.23]
  Ubc7 (124167046): ubiquitin-conjugating enzyme E2 G2 [K04555; EC 2.3.2.23]
  sip3 (124167726): E3 ubiquitin-protein ligase synoviolin B [K10601; EC 2.3.2.27]
  124158564: E3 ubiquitin-protein ligase RNF185-like [K10666; EC 2.3.2.27]
  LOC124153483 (124153483): selenoprotein S-like isoform X1 [K14025]
  LOC124168447 (124168447): protein sel-1 homolog 1 [K14026]
  LOC124164328 (124164328): E3 ubiquitin-protein ligase AMFR-like [K10636; EC 2.3.2.36]
  STUB1 (124162185): E3 ubiquitin-protein ligase CHIP [K09561; EC 2.3.2.27]
  eff (124160549): ubiquitin-conjugating enzyme E2-17 kDa [K06689; EC 2.3.2.23]
  park (124160138): E3 ubiquitin-protein ligase parkin isoform X1 [K04556; EC 2.3.2.31]
  Roc1a (124161943): RING-box protein 1A [K03868; EC 2.3.2.32]
  Cul1 (124166114): cullin-1 [K03347]
  SkpA (124162102): S-phase kinase-associated protein 1 [K03094]
  124154287: F-box only protein 2-like [K10099]
